# 4 > 8 > 5

Organism: Solanum tuberosum
Source: MapMan bin assignment (Mercator4 v7, UniTato)

4 > 8 > 5 > 1 (5):
LOC102602998 Soltu.DM.01G051350 Soltu.DM.08G003390 Soltu.DM.08G021150 Soltu.DM.08G024060

Identifier: 4.8.5
Parent bin: Amino acid metabolism > polyamine metabolism
Child terms with annotated genes: 4 > 8 > 5 > 1 (5)
